Organism: Pelagibacterium lacus. Proteins placed by automatic annotation (unreviewed entries).

Member: long-chain-acyl-CoA dehydrogenase (EC 1.3.8.8); medium-chain acyl-CoA dehydrogenase (EC 1.3.8.7). Genes: DVH29_13510 (A0A369W059)
  a long-chain 2,3-saturated fatty acyl-CoA + oxidized [electron-transfer flavoprotein] + H(+) = a long-chain (2E)-enoyl-CoA + reduced [electron-transfer flavoprotein] [RHEA:17721]
  a medium-chain 2,3-saturated fatty acyl-CoA + oxidized [electron-transfer flavoprotein] + H(+) = a medium-chain (2E)-enoyl-CoA + reduced [electron-transfer flavoprotein] [RHEA:14477]
Member: 3-hydroxyacyl-CoA dehydrogenase (EC 1.1.1.35). Genes: DVH29_13515 (A0A369W254), DVH29_05265 (A0A369W880)
  a (3S)-3-hydroxyacyl-CoA + NAD(+) = a 3-oxoacyl-CoA + NADH + H(+) [RHEA:22432]

Pathway: fatty acid beta-oxidation (lipid metabolism) in Pelagibacterium lacus.
